Organism: Allium sativum
Source: MapMan bin assignment (PLAZA 5.0)

Genes assigned to this bin (1):
- Asa3G03369

MapMan bin: External stimuli response > damage > Pep-elicitor peptide receptor kinase (PEPR)
Identifier: 26.8.2
Parent bin: External stimuli response > damage
